Fatty acid biosynthesis - Streptomyces scabiei
KEGG pathway scb00061
Organism: Streptomyces scabiei (Prokaryotes > Bacteria > Actinomycetota > Streptomyces)
Projected from a reference pathway through KEGG orthologs, so not all of it need apply to this organism.
Class: Metabolism > Lipid metabolism

Fatty acid biosynthesis, initiation (module M00082, partly present):
1) Acetyl-CoA <=> Malonyl-CoA. ATP + Acetyl-CoA + HCO3- <=> ADP + Orthophosphate + Malonyl-CoA (R00742, EC 6.4.1.2). Catalysed by acetyl-CoA/propionyl-CoA/long-chain acyl-CoA carboxylase, biotin carboxylase, biotin carboxyl carrier protein: accA2 (SCAB_34621).
2) Malonyl-CoA => Malonyl-[acyl-carrier protein]. Malonyl-CoA + Acyl-carrier protein <=> CoA + Malonyl-[acyl-carrier protein] (R01626, EC 2.3.1.39). Catalysed by [acyl-carrier-protein] S-malonyltransferase: fabD (SCAB_64161), SCAB_83861.
3) From the substrate of step 1: Acetyl-CoA => Acetyl-[acyl-carrier protein]. Reaction R01624. No gene is listed for this step.
4) Acetyl-[acyl-carrier protein] + Malonyl-[acyl-carrier protein] => Acetoacetyl-[acp]. Acetyl-[acyl-carrier protein] + Malonyl-[acyl-carrier protein] <=> Acetoacetyl-[acp] + CO2 + Acyl-carrier protein (R04355, EC 2.3.1.179). Catalysed by 3-oxoacyl-[acyl-carrier-protein] synthase II: fabF (SCAB_64131), SCAB_79621, SCAB_69821.
- Alternative to steps 3-4: Acetyl-CoA + Malonyl-[acyl-carrier protein] => Acetoacetyl-[acp]. Acetyl-CoA + Malonyl-[acyl-carrier protein] <=> Acetoacetyl-[acp] + CoA + CO2 (R10707, EC 2.3.1.180). Catalysed by 3-oxoacyl-[acyl-carrier-protein] synthase III: SCAB_16801, fabH (SCAB_64151), SCAB_62951, SCAB_63281, SCAB_63251.

Further reactions:
- Acetoacetyl-[acp] <=> (3R)-3-Hydroxybutanoyl-[acyl-carrier protein]. (3R)-3-Hydroxybutanoyl-[acyl-carrier protein] + NADP+ <=> Acetoacetyl-[acp] + NADPH + H+ (R04533, EC 1.1.1.100). Catalysed by 3-oxoacyl-[acyl-carrier protein] reductase: SCAB_71051, SCAB_2691, SCAB_4901, SCAB_68671, SCAB_76541, fabG (SCAB_71321), SCAB_25051, SCAB_15091, SCAB_14721, SCAB_90401, SCAB_69761.
- Butyryl-[acp] + Malonyl-[acyl-carrier protein] => 3-Oxohexanoyl-[acp]. Butyryl-[acp] + Malonyl-[acyl-carrier protein] <=> 3-Oxohexanoyl-[acp] + CO2 + Acyl-carrier protein (R04952, EC 2.3.1.179). Catalysed by 3-oxoacyl-[acyl-carrier-protein] synthase II: fabF, SCAB_79621, SCAB_69821.
- 3-Oxohexanoyl-[acp] <=> (3R)-3-Hydroxyhexanoyl-[acyl-carrier protein]. (3R)-3-Hydroxyhexanoyl-[acyl-carrier protein] + NADP+ <=> 3-Oxohexanoyl-[acp] + NADPH + H+ (R04953, EC 1.1.1.100). Catalysed by 3-oxoacyl-[acyl-carrier protein] reductase: SCAB_71051, SCAB_2691, SCAB_4901, SCAB_68671, SCAB_76541, fabG, SCAB_25051, SCAB_15091, SCAB_14721, SCAB_90401, SCAB_69761.
- Hexanoyl-[acp] + Malonyl-[acyl-carrier protein] => 3-Oxooctanoyl-[acp]. Hexanoyl-[acp] + Malonyl-[acyl-carrier protein] <=> 3-Oxooctanoyl-[acp] + CO2 + Acyl-carrier protein (R04957, EC 2.3.1.179). Catalysed by 3-oxoacyl-[acyl-carrier-protein] synthase II: fabF, SCAB_79621, SCAB_69821.
- 3-Oxooctanoyl-[acp] <=> (3R)-3-Hydroxyoctanoyl-[acyl-carrier protein]. (3R)-3-Hydroxyoctanoyl-[acyl-carrier protein] + NADP+ <=> 3-Oxooctanoyl-[acp] + NADPH + H+ (R04536, EC 1.1.1.100). Catalysed by 3-oxoacyl-[acyl-carrier protein] reductase: SCAB_71051, SCAB_2691, SCAB_4901, SCAB_68671, SCAB_76541, fabG, SCAB_25051, SCAB_15091, SCAB_14721, SCAB_90401, SCAB_69761.
- Octanoyl-[acp] + Malonyl-[acyl-carrier protein] => 3-Oxodecanoyl-[acp]. Octanoyl-[acp] + Malonyl-[acyl-carrier protein] <=> 3-Oxodecanoyl-[acp] + CO2 + Acyl-carrier protein (R04960, EC 2.3.1.179). Catalysed by 3-oxoacyl-[acyl-carrier-protein] synthase II: fabF, SCAB_79621, SCAB_69821.
- 3-Oxodecanoyl-[acp] <=> (3R)-3-Hydroxydecanoyl-[acyl-carrier protein]. (3R)-3-Hydroxydecanoyl-[acyl-carrier protein] + NADP+ <=> 3-Oxodecanoyl-[acp] + NADPH (R04534, EC 1.1.1.100). Catalysed by 3-oxoacyl-[acyl-carrier protein] reductase: SCAB_71051, SCAB_2691, SCAB_4901, SCAB_68671, SCAB_76541, fabG, SCAB_25051, SCAB_15091, SCAB_14721, SCAB_90401, SCAB_69761.
- Decanoyl-[acp] + Malonyl-[acyl-carrier protein] => 3-Oxododecanoyl-[acp]. Decanoyl-[acp] + Malonyl-[acyl-carrier protein] <=> 3-Oxododecanoyl-[acp] + CO2 + Acyl-carrier protein (R04963, EC 2.3.1.179). Catalysed by 3-oxoacyl-[acyl-carrier-protein] synthase II: fabF, SCAB_79621, SCAB_69821.
- 3-Oxododecanoyl-[acp] <=> (3R)-3-Hydroxydodecanoyl-[acyl-carrier protein]. (3R)-3-Hydroxydodecanoyl-[acyl-carrier protein] + NADP+ <=> 3-Oxododecanoyl-[acp] + NADPH + H+ (R04964, EC 1.1.1.100). Catalysed by 3-oxoacyl-[acyl-carrier protein] reductase: SCAB_71051, SCAB_2691, SCAB_4901, SCAB_68671, SCAB_76541, fabG, SCAB_25051, SCAB_15091, SCAB_14721, SCAB_90401, SCAB_69761.
- Dodecanoyl-[acyl-carrier protein] + Malonyl-[acyl-carrier protein] => 3-Oxotetradecanoyl-[acp]. Dodecanoyl-[acyl-carrier protein] + Malonyl-[acyl-carrier protein] <=> 3-Oxotetradecanoyl-[acp] + CO2 + Acyl-carrier protein (R04726, EC 2.3.1.179). Catalysed by 3-oxoacyl-[acyl-carrier-protein] synthase II: fabF, SCAB_79621, SCAB_69821.
- 3-Oxotetradecanoyl-[acp] <=> (3R)-3-Hydroxytetradecanoyl-[acyl-carrier protein]. (3R)-3-Hydroxytetradecanoyl-[acyl-carrier protein] + NADP+ <=> 3-Oxotetradecanoyl-[acp] + NADPH + H+ (R04566, EC 1.1.1.100). Catalysed by 3-oxoacyl-[acyl-carrier protein] reductase: SCAB_71051, SCAB_2691, SCAB_4901, SCAB_68671, SCAB_76541, fabG, SCAB_25051, SCAB_15091, SCAB_14721, SCAB_90401, SCAB_69761.
- Tetradecanoyl-[acp] + Malonyl-[acyl-carrier protein] => 3-Oxohexadecanoyl-[acp]. Tetradecanoyl-[acp] + Malonyl-[acyl-carrier protein] <=> 3-Oxohexadecanoyl-[acp] + CO2 + Acyl-carrier protein (R04968, EC 2.3.1.179). Catalysed by 3-oxoacyl-[acyl-carrier-protein] synthase II: fabF, SCAB_79621, SCAB_69821.
- 3-Oxohexadecanoyl-[acp] <=> (3R)-3-Hydroxypalmitoyl-[acyl-carrier protein]. (3R)-3-Hydroxypalmitoyl-[acyl-carrier protein] + NADP+ <=> 3-Oxohexadecanoyl-[acp] + NADPH + H+ (R04543, EC 1.1.1.100). Catalysed by 3-oxoacyl-[acyl-carrier protein] reductase: SCAB_71051, SCAB_2691, SCAB_4901, SCAB_68671, SCAB_76541, fabG, SCAB_25051, SCAB_15091, SCAB_14721, SCAB_90401, SCAB_69761.
- Hexadecanoic acid => Palmitoyl-CoA. ATP + Hexadecanoic acid + CoA <=> AMP + Palmitoyl-CoA + Diphosphate (R01280, EC 6.2.1.3). Catalysed by long-chain-fatty-acid---CoA ligase: fadD1 (SCAB_22801), SCAB_61471, SCAB_67501, SCAB_16941, fadD4 (SCAB_84841), SCAB_7961, SCAB_38281, SCAB_58981, SCAB_79671.
- Acyl-[acyl-carrier protein] + Malonyl-[acyl-carrier protein] => 3-Oxoacyl-[acyl-carrier protein]. Acyl-[acyl-carrier protein] + Malonyl-[acyl-carrier protein] <=> 3-Oxoacyl-[acyl-carrier protein] + CO2 + Acyl-carrier protein (R02768, EC 2.3.1.179). Catalysed by 3-oxoacyl-[acyl-carrier-protein] synthase II: fabF, SCAB_79621, SCAB_69821.
- 3-Oxoacyl-[acyl-carrier protein] <=> (3R)-3-Hydroxyacyl-[acyl-carrier protein]. (3R)-3-Hydroxyacyl-[acyl-carrier protein] + NADP+ <=> 3-Oxoacyl-[acyl-carrier protein] + NADPH + H+ (R02767, EC 1.1.1.100). Catalysed by 3-oxoacyl-[acyl-carrier protein] reductase: SCAB_71051, SCAB_2691, SCAB_4901, SCAB_68671, SCAB_76541, fabG, SCAB_25051, SCAB_15091, SCAB_14721, SCAB_90401, SCAB_69761.
- Hexadecanoyl-[acp] + Malonyl-[acyl-carrier protein] => 3-Oxostearoyl-[acp]. Hexadecanoyl-[acp] + Malonyl-[acyl-carrier protein] <=> 3-Oxostearoyl-[acp] + Acyl-carrier protein + CO2 (R07762, EC 2.3.1.179). Catalysed by 3-oxoacyl-[acyl-carrier-protein] synthase II: fabF, SCAB_79621, SCAB_69821.
- 3-Oxostearoyl-[acp] <=> (3R)-3-Hydroxyoctadecanoyl-[acyl-carrier protein]. 3-Oxostearoyl-[acp] + NADPH + H+ <=> (3R)-3-Hydroxyoctadecanoyl-[acyl-carrier protein] + NADP+ (R07763, EC 1.1.1.100). Catalysed by 3-oxoacyl-[acyl-carrier protein] reductase: SCAB_71051, SCAB_2691, SCAB_4901, SCAB_68671, SCAB_76541, fabG, SCAB_25051, SCAB_15091, SCAB_14721, SCAB_90401, SCAB_69761.
- Octadecanoyl-[acyl-carrier protein] => Oleoyl-[acyl-carrier protein]. Octadecanoyl-[acyl-carrier protein] + 2 Reduced ferredoxin + Oxygen + 2 H+ <=> Oleoyl-[acyl-carrier protein] + 2 Oxidized ferredoxin + 2 H2O (R03370, EC 1.14.19.2). Catalysed by acyl-[acyl-carrier protein] desaturase: SCAB_13461, SCAB_0971.
- Hexadecanoyl-[acp] => Hexadecenoyl-[acyl-carrier protein]. Hexadecanoyl-[acp] + 2 Reduced ferredoxin + Oxygen + 2 H+ <=> Hexadecenoyl-[acyl-carrier protein] + 2 Oxidized ferredoxin + 2 H2O (R08161, EC 1.14.19.2). Catalysed by acyl-[acyl-carrier protein] desaturase: SCAB_13461, SCAB_0971.
- Long-chain fatty acid => Long-chain acyl-CoA. ATP + Long-chain fatty acid + CoA <=> AMP + Diphosphate + Long-chain acyl-CoA (R00390, EC 6.2.1.3). Catalysed by long-chain-fatty-acid---CoA ligase: fadD1, SCAB_61471, SCAB_67501, SCAB_16941, fadD4, SCAB_7961, SCAB_38281, SCAB_58981, SCAB_79671.

Other genes on the map:
- SCAB_69841: conserved hypothetical protein [K02078]
- SCAB_1571: putative phosphopantetheine-binding carrier protein [K02078]
- fabC (SCAB_64141): acyl carrier protein [K02078]

Modules complete in this genome:
- beta-Oxidation, acyl-CoA synthesis (M00086)
